Peptidoglycan biosynthesis in Jeotgalibaca dankookensis

Class: Cell wall biogenesis. Proteins placed by automatic annotation (unreviewed entries).

Member: D-alanine--D-alanine ligase (EC 6.3.2.4). Genes: ddl (BW727_101684, A0A1S6IR98)
  2 D-alanine + ATP = D-alanyl-D-alanine + ADP + phosphate + H(+) [RHEA:11224]
Member: UDP-N-acetylmuramate dehydrogenase (EC 1.3.1.98). Genes: murB (BW727_101279, A0A1S6IQ22)
  UDP-N-acetyl-alpha-D-muramate + NADP(+) = UDP-N-acetyl-3-O-(1-carboxyvinyl)-alpha-D-glucosamine + NADPH + H(+) [RHEA:12248]
Member: glutamate racemase (EC 5.1.1.3). Genes: murI (BW727_100937, A0A1S6IP95)
  L-glutamate = D-glutamate [RHEA:12813]
Member: UDP-N-acetylmuramoyl-L-alanine--D-glutamate ligase (EC 6.3.2.9). Genes: murD (BW727_100442, A0A1S6IMR5)
  UDP-N-acetyl-alpha-D-muramoyl-L-alanine + D-glutamate + ATP = UDP-N-acetyl-alpha-D-muramoyl-L-alanyl-D-glutamate + ADP + phosphate + H(+) [RHEA:16429]
Member: UDP-N-acetylglucosamine 1-carboxyvinyltransferase (EC 2.5.1.7). Genes: murA1 (BW727_101092, A0A1S6IPS7), murAB (BW727_101691, A0A1S6IR83)
  phosphoenolpyruvate + UDP-N-acetyl-alpha-D-glucosamine = UDP-N-acetyl-3-O-(1-carboxyvinyl)-alpha-D-glucosamine + phosphate [RHEA:18681]
Member: phospho-N-acetylmuramoyl-pentapeptide-transferase (EC 2.7.8.13). Genes: mraY (BW727_100441, A0A1S6IMP8)
  UDP-N-acetyl-alpha-D-muramoyl-L-alanyl-gamma-D-glutamyl-L-lysyl-D-alanyl-D-alanine + di-trans,octa-cis-undecaprenyl phosphate = Mur2Ac(oyl-L-Ala-gamma-D-Glu-L-Lys-D-Ala-D-Ala)-di-trans,octa-cis-undecaprenyl diphosphate + UMP [RHEA:21920]
Member: undecaprenyldiphospho-muramoylpentapeptide beta-N-acetylglucosaminyltransferase (EC 2.4.1.227). Genes: murG (BW727_100443, A0A1S6IMQ5)
  Mur2Ac(oyl-L-Ala-gamma-D-Glu-L-Lys-D-Ala-D-Ala)-di-trans,octa-cis-undecaprenyl diphosphate + UDP-N-acetyl-alpha-D-glucosamine = beta-D-GlcNAc-(1->4)-Mur2Ac(oyl-L-Ala-gamma-D-Glu-L-Lys-D-Ala-D-Ala)-di-trans,octa-cis-undecaprenyl diphosphate + UDP + H(+) [RHEA:23192]
Member: UDP-N-acetylmuramate--L-alanine ligase (EC 6.3.2.8). Genes: murC (BW727_100339, A0A1S6IMF5)
  UDP-N-acetyl-alpha-D-muramate + L-alanine + ATP = UDP-N-acetyl-alpha-D-muramoyl-L-alanine + ADP + phosphate + H(+) [RHEA:23372]
Member: UDP-N-acetylmuramoyl-tripeptide--D-alanyl-D-alanine ligase (EC 6.3.2.10). Genes: murF_2 (BW727_101683, A0A1S6IR69)
  D-alanyl-D-alanine + UDP-N-acetyl-alpha-D-muramoyl-L-alanyl-gamma-D-glutamyl-meso-2,6-diaminopimelate + ATP = UDP-N-acetyl-alpha-D-muramoyl-L-alanyl-gamma-D-glutamyl-meso-2,6-diaminopimeloyl-D-alanyl-D-alanine + ADP + phosphate + H(+) [RHEA:28374]
  UDP-N-acetyl-alpha-D-muramoyl-L-alanyl-gamma-D-glutamyl-L-lysine + D-alanyl-D-alanine + ATP = UDP-N-acetyl-alpha-D-muramoyl-L-alanyl-gamma-D-glutamyl-L-lysyl-D-alanyl-D-alanine + ADP + phosphate + H(+) [RHEA:16085]
Member: lipid II isoglutaminyl synthase (glutamine-hydrolyzing) (EC 6.3.5.13); glutaminase (EC 3.5.1.2). Genes: cobQ (BW727_101110, A0A1S6IPL0)
  beta-D-GlcNAc-(1->4)-Mur2Ac(oyl-L-Ala-gamma-D-Glu-L-Lys-D-Ala-D-Ala)-di-trans,octa-cis-undecaprenyl diphosphate + L-glutamine + ATP + H2O = beta-D-GlcNAc-(1->4)-Mur2Ac(oyl-L-Ala-D-isoglutaminyl-L-Lys-D-Ala-D-Ala)-di-trans,octa-cis-undecaprenyl diphosphate + L-glutamate + ADP + phosphate + H(+) [RHEA:57928]
  L-glutamine + H2O = L-glutamate + NH4(+) [RHEA:15889]
Member: lipid II isoglutaminyl synthase (glutamine-hydrolyzing) (EC 6.3.5.13). Genes: murF_1 (BW727_101109, A0A1S6IPJ5)
  beta-D-GlcNAc-(1->4)-Mur2Ac(oyl-L-Ala-gamma-D-Glu-L-Lys-D-Ala-D-Ala)-di-trans,octa-cis-undecaprenyl diphosphate + L-glutamine + ATP + H2O = beta-D-GlcNAc-(1->4)-Mur2Ac(oyl-L-Ala-D-isoglutaminyl-L-Lys-D-Ala-D-Ala)-di-trans,octa-cis-undecaprenyl diphosphate + L-glutamate + ADP + phosphate + H(+) [RHEA:57928]
  beta-D-GlcNAc-(1->4)-Mur2Ac(oyl-L-Ala-gamma-D-Glu-L-Lys-D-Ala-D-Ala)-di-trans,octa-cis-undecaprenyl diphosphate + ATP = beta-D-GlcNAc-(1->4)-Mur2Ac(oyl-L-Ala-gamma-D-O-P-Glu-L-Lys-D-Ala-D-Ala)-di-trans,octa-cis-undecaprenyl diphosphate + ADP [RHEA:59488]
  beta-D-GlcNAc-(1->4)-Mur2Ac(oyl-L-Ala-gamma-D-O-P-Glu-L-Lys-D-Ala-D-Ala)-di-trans,octa-cis-undecaprenyl diphosphate + NH4(+) = beta-D-GlcNAc-(1->4)-Mur2Ac(oyl-L-Ala-D-isoglutaminyl-L-Lys-D-Ala-D-Ala)-di-trans,octa-cis-undecaprenyl diphosphate + phosphate + H(+) [RHEA:57932]
Other members. Genes: ldtA (BW727_101674, A0A1S6IR88), dacA_1 (BW727_102000, A0A1S6IS24), murE (BW727_102088, A0A1S6IS82)
